Organism: Glycine max
Source: MapMan bin assignment (MapMan store resource 533)

Genes assigned to this bin (10):
LOC100801250 LOC100801991 LOC100809032 GDH2 LOC100788009 GDH1 LOC100793231 LOC100789509 LOC100777869 glyma.u016800

MapMan bin: Nutrient uptake > nitrogen assimilation > glutamate deamination > glutamate dehydrogenase
Identifier: 25.1.5.1
Parent bin: Nutrient uptake > nitrogen assimilation > glutamate deamination
